# Pentose and glucuronate interconversions - Campylobacter hepaticus
KEGG pathway chw00040
Organism: Campylobacter hepaticus (Prokaryotes > Bacteria > Campylobacterota > Campylobacter)
Genes are placed on KEGG's reference pathway by orthology. The organism may not use every step.
Only part of this genome's gene assignments is listed here.
Class: Metabolism > Carbohydrate metabolism

Reactions:
* D-Glucose 1-phosphate => UDP-glucose. UTP + D-Glucose 1-phosphate <=> Diphosphate + UDP-glucose (R00289, EC 2.7.7.9). Catalysed by UTP--glucose-1-phosphate uridylyltransferase: galU (A2J15_004100).
* D-Ribulose 5-phosphate <=> D-Xylulose 5-phosphate (R01529, EC 5.1.3.1). Catalysed by ribulose-phosphate 3-epimerase: rpe (A2J15_000185).
